L-tyrosine biosynthesis in Compostimonas suwonensis

Class: Amino-acid biosynthesis. Proteins placed by automatic annotation (unreviewed entries).

Sub-pathway: (4-hydroxyphenyl)pyruvate from prephenate (NAD(+) route)
Step 1 of 1: prephenate dehydrogenase (EC 1.3.1.12). Genes: CLV54_1572 (A0A2M9C0L2)
  prephenate + NAD(+) = 3-(4-hydroxyphenyl)pyruvate + CO2 + NADH [RHEA:13869]
